Organism: Rattus norvegicus
EC: 1.1.-.-

Reactions catalysed
11-cis-Retinaldehyde => Retinal

Function
3-alpha-hydroxysteroid dehydrogenase that converts 3-alpha-tetrahydroprogesterone (allopregnanolone) to dihydroxyprogesterone and 3-alpha-androstanediol to dihydroxyprogesterone. May play a role in the biosynthesis of retinoic acid from retinaldehyde, but seems to have low activity with retinoids. Can utilize both NADH and NADPH (By similarity).

Enzyme or complex: Dehydrogenase/reductase SDR family member 9 (Dhrs9, UniProt Q8VD48)